Regulon: Csa09g078290 targets
Species: Camelina sativa
Database: PlantRegMap
Method: promoter motif matches that lie in conserved elements or pass the FunTFBS conservation filter

Targets with a functional binding site (FunTFBS) (45):
Csa00722s010 Csa01g021930 Csa01g029910 Csa03g021560 Csa03g039370 Csa05g006220 Csa05g013440 Csa05g058180 Csa06g030890 Csa06g043690 Csa08g021230 Csa08g024050 Csa08g056160 Csa09g052220 Csa10g016430 Csa10g050320 Csa11g014310 Csa11g037270 Csa11g055490 Csa11g066300 Csa12g050970 Csa12g057130 Csa12g060120 Csa13g030410 Csa13g033770
Csa13g034230 Csa13g052670 Csa14g008680 Csa14g014810 Csa14g047330 Csa14g048980 Csa15g030920 Csa17g010650 Csa17g012820 Csa17g031080 Csa17g035800 Csa17g043720 Csa18g005380 Csa18g021650 Csa19g001240 Csa19g021670 Csa19g025560 Csa19g033150 Csa20g017980 Csa20g037800
